EMBL GEMs Bifidobacterium psychraerophilum LMG 21775: 4 hydroxyphenylacetate catabolism
Organism: Bifidobacterium psychraerophilum LMG 21775
3 reactions and 2 genes.
The model file names no subsystems; reactions are grouped by the subsystem or pathway that their identifiers have in BiGG, VMH, KEGG or MetaCyc, so a group may be only a fragment of its pathway.

- H+ + NADH + O2 + 4-Hydroxyphenylacetate => H2O + NAD+ + 3-4-Dihydroxyphenylacetate in the cytosol. 4 hydroxyphenylacetate 3 monooxygenase nadh (EC 1.14.14.9), encoded by WP_081884397.1.
- O2 + 3-4-Dihydroxyphenylacetate => H+ + 2-Hydroxy-5-carboxymethylmuconate-Semialdehyde in the cytosol. 3 4 dihydroxyphenylacetate 2 3 dioxygenase (EC 1.13.11.15), no gene assigned.
- H+ + 5-Carboxy-2-oxohept-3-enedioate => CO2 + 2-Hydroxyhepta-2-4-dienedioate in the cytosol. 5 carboxy 2 oxohept 3 enedioate decarboxylation, encoded by WP_033494922.1.

Genes: WP_081884397.1, WP_033494922.1